Organism: Kocuria tytonicola. Proteins placed by automatic annotation (unreviewed entries).

Other members. Genes: EAE32_08890 (A0A3L9L2R8)

Pathway: protein glycosylation (protein modification) in Kocuria tytonicola.
